One subsystem of EMBL GEMs Polaribacter dokdonensis DSW 5, a genome-scale metabolic model of Polaribacter dokdonensis DSW 5: 3 reactions and 3 genes.
The model file names no subsystems; reactions are grouped by the subsystem or pathway that their identifiers have in BiGG, VMH, KEGG or MetaCyc, so a group may be only a fragment of its pathway.

1. Deoxycytidine kinase, EC 2.7.1.145, 2.7.1.213, 2.7.1.74
   ATP + Deoxycytidine => ADP + DCMP + H+  (cytosol)
   Genes: WP_015482078.1

2. Deoxyinosine kinase
   ATP + Deoxyinosine => ADP + DIMP  (cytosol)
   Genes: WP_053973402.1

3. Phosphoribosylaminoimidazole synthetase, EC 6.3.3.1
   ATP + 2-(Formamido)-N1-(5-phospho-D-ribosyl)acetamidine => ADP + 5-amino-1-(5-phospho-D-ribosyl)imidazole + H+ + Phosphate  (cytosol)
   Genes: WP_053974319.1

Subsystem: Nucleotides and nucleic acids